NAD(+) biosynthesis in Ceuthmochares aereus

Class: Cofactor biosynthesis. Proteins placed by automatic annotation (unreviewed entries).

Sub-pathway: nicotinamide D-ribonucleotide from 5-phospho-alpha-D-ribose 1-diphosphate and nicotinamide
Step 1 of 1: nicotinamide phosphoribosyltransferase (EC 2.4.2.12). Genes: Nampt (CEUAER_R07826, A0A7L4JV78)
  beta-nicotinamide D-ribonucleotide + diphosphate = 5-phospho-alpha-D-ribose 1-diphosphate + nicotinamide + H(+) [RHEA:16149]

Sub-pathway: nicotinate D-ribonucleotide from nicotinate
Step 1 of 1: nicotinate phosphoribosyltransferase (EC 6.3.4.21). Genes: Naprt_0 (CEUAER_R00881, A0A7L4KE50), Naprt_1 (CEUAER_R13408, A0A7L4KFY4)
  5-phospho-alpha-D-ribose 1-diphosphate + nicotinate + ATP + H2O = nicotinate beta-D-ribonucleotide + ADP + phosphate + diphosphate [RHEA:36163]

Sub-pathway: deamido-NAD(+) from nicotinate D-ribonucleotide
Step 1 of 1: nicotinate-nucleotide adenylyltransferase (EC 2.7.7.18); nicotinamide-nucleotide adenylyltransferase (EC 2.7.7.1). Genes: Nmnat3 (CEUAER_R05101, A0A7L4JTF2), Nmnat1 (CEUAER_R01367, A0A7L4KBP1)
  nicotinate beta-D-ribonucleotide + ATP + H(+) = deamido-NAD(+) + diphosphate [RHEA:22860]
  beta-nicotinamide D-ribonucleotide + ATP + H(+) = diphosphate + NAD(+) [RHEA:21360]
